Gluconeogenesis in Hathewaya histolytica NCTC503

Genome GCF_901482605.1 (Clostridia); 3 of 6 orthologous groups present.

- PpsA, Phosphoenolpyruvate synthase/pyruvate phosphate dikinase (COG0574; EC 2.7.9.1;EC 2.7.9.2): FGL08_RS07845 (WP_138210260.1, 876 aa)
  pyruvate + phosphate + ATP = phosphoenolpyruvate + AMP + diphosphate + H(+); pyruvate + ATP + H2O = phosphoenolpyruvate + AMP + phosphate + 2 H(+)
- PckA, Phosphoenolpyruvate carboxykinase, ATP-dependent (COG1866; EC 4.1.1.49): FGL08_RS10175 (WP_243117974.1, 527 aa)
  oxaloacetate + ATP = phosphoenolpyruvate + ADP + CO2
- FbpC, Fructose-1,6-bisphosphatase (COG3855; EC 3.1.3.11): FGL08_RS00985 (WP_138209028.1, 661 aa)
  beta-D-fructose 1,6-bisphosphate + H2O = beta-D-fructose 6-phosphate + phosphate
Not found in this genome: PckG (COG1274), Fbp (COG0158), SuhB (COG0483)
